A KEGG organism pathway
Organism: Anoxybacterium hadale (Prokaryotes > Bacteria > Clostridia > Anoxybacterium)
Derived from the reference map by orthology, which does not show that the pathway is active here.
Only part of this genome's gene assignments is listed here.

Reactions
  CDP-diacylglycerol => Phosphatidylserine. CDP-diacylglycerol + L-Serine <=> CMP + Phosphatidylserine (R01800, EC 2.7.8.8). Catalysed by CDP-diacylglycerol---serine O-phosphatidyltransferase: pssA (FRZ06_05835).
  sn-Glycerol 3-phosphate <=> Glycerone phosphate. sn-Glycerol 3-phosphate + NAD+ <=> Glycerone phosphate + NADH + H+ (R00842, EC 1.1.1.94). Catalysed by glycerol-3-phosphate dehydrogenase (NAD(P)+): FRZ06_08585.
  sn-Glycerol 3-phosphate <=> Glycerone phosphate. sn-Glycerol 3-phosphate + NADP+ <=> Glycerone phosphate + NADPH + H+ (R00844, EC 1.1.1.94). Catalysed by glycerol-3-phosphate dehydrogenase (NAD(P)+): FRZ06_08585.
  sn-Glycerol 3-phosphate => 1-Acyl-sn-glycerol 3-phosphate. Acyl phosphate + sn-Glycerol 3-phosphate <=> 1-Acyl-sn-glycerol 3-phosphate + Orthophosphate (R12241, EC 2.3.1.275). Catalysed by acyl phosphate:glycerol-3-phosphate acyltransferase: plsY (FRZ06_08590).
  Ethanolamine <=> Acetaldehyde. Ethanolamine <=> Acetaldehyde + Ammonia (R00749, EC 4.3.1.7). Catalysed by ethanolamine ammonia-lyase small subunit: eutC (FRZ06_12290).
  CDP-diacylglycerol => Phosphatidylglycerophosphate. CDP-diacylglycerol + sn-Glycerol 3-phosphate <=> CMP + Phosphatidylglycerophosphate (R01801, EC 2.7.8.5). Catalysed by CDP-diacylglycerol---glycerol-3-phosphate 3-phosphatidyltransferase: pgsA (FRZ06_05220).

This pathway is Glycerophospholipid metabolism - Anoxybacterium hadale.
KEGG pathway ahad00564
Class: Metabolism > Lipid metabolism

Modules complete in this genome
  Phosphatidylethanolamine (PE) biosynthesis, PA => PS => PE (M00093)
